MapMan bin: Protein homeostasis > ubiquitin-proteasome system > membrane-associated protein degradation > ER-associated protein degradation (ERAD) > delivery to proteasome > ubiquitin shuttling factor (DSK2)
Species: Selaginella moellendorffii
Database: MapMan bin assignment (PLAZA 5.0)
Identifier: 19.2.4.2.4.3
Parent bin: Protein homeostasis > ubiquitin-proteasome system > membrane-associated protein degradation > ER-associated protein degradation (ERAD) > delivery to proteasome

Genes assigned to this bin (1):
- SMO116G0192
